Alginate biosynthesis in Thalassovita mediterranea

Class: Glycan biosynthesis. Proteins placed by automatic annotation (unreviewed entries).

Other members. Genes: TM5383_00999 (A0A0P1GMX8), TM5383_01000 (A0A0P1H1I0)
